A KEGG organism pathway
Organism: Persephonella marina (Prokaryotes > Bacteria > Aquificota > Persephonella)
The steps and any description are KEGG's general ones. This genome's genes are matched to them by orthology.

Genes:
  rpoB (PERMA_1189): DNA-directed RNA polymerase, beta subunit [K03043; EC 2.7.7.6]
  rpoC (PERMA_1190): DNA-directed RNA polymerase, beta' subunit [K03046; EC 2.7.7.6]
  rpoA (PERMA_1224): DNA-directed RNA polymerase, alpha subunit [K03040; EC 2.7.7.6]
  rpoZ (PERMA_1423): DNA-directed RNA polymerase, omega subunit [K03060; EC 2.7.7.6]

This pathway is RNA polymerase - Persephonella marina.
KEGG pathway pmx03020
Class: Genetic Information Processing > Transcription
